Tricarboxylic acid cycle in Agromyces mariniharenae

Class: Carbohydrate metabolism. Proteins placed by automatic annotation (unreviewed entries).

Sub-pathway: succinyl-CoA from 2-oxoglutarate (dehydrogenase route)
Step 1 of 1: dihydrolipoyllysine-residue succinyltransferase (EC 2.3.1.61); oxoglutarate dehydrogenase (succinyl-transferring) (EC 1.2.4.2). Genes: FYC51_01505 (A0A5S4V3P1)
  N(6)-[(R)-dihydrolipoyl]-L-lysyl-[protein] + succinyl-CoA = N(6)-[(R)-S(8)-succinyldihydrolipoyl]-L-lysyl-[protein] + CoA [RHEA:15213]
  N(6)-[(R)-lipoyl]-L-lysyl-[protein] + 2-oxoglutarate + H(+) = N(6)-[(R)-S(8)-succinyldihydrolipoyl]-L-lysyl-[protein] + CO2 [RHEA:12188]

Sub-pathway: succinate from succinyl-CoA (ligase route)
Step 1 of 1: succinate--CoA ligase (ADP-forming) (EC 6.2.1.5); succinate--CoA ligase (GDP-forming) (EC 6.2.1.4). Genes: sucD (FYC51_12335, A0A5S4VAI5), sucC (FYC51_12330, A0A5S4VCH3)
  succinate + ATP + CoA = succinyl-CoA + ADP + phosphate [RHEA:17661]
  GTP + succinate + CoA = succinyl-CoA + GDP + phosphate [RHEA:22120]

Sub-pathway: fumarate from succinate (eukaryal route)
Step 1 of 1: succinate dehydrogenase (EC 1.3.5.1). Genes: FYC51_02045 (A0A5S4V0X1)
  a quinone + succinate = fumarate + a quinol [RHEA:40523]

Sub-pathway: (S)-malate from fumarate
Step 1 of 1: fumarate hydratase (EC 4.2.1.2). Genes: fumC (FYC51_13915, A0A5S4UYW7)
  (S)-malate = fumarate + H2O [RHEA:12460]

Sub-pathway: oxaloacetate from (S)-malate (quinone route)
Step 1 of 1: malate dehydrogenase (quinone) (EC 1.1.5.4). Genes: mqo (FYC51_02510, A0A5S4V0Z2)
  (S)-malate + a quinone = a quinol + oxaloacetate [RHEA:46012]

Sub-pathway: isocitrate from oxaloacetate
Step 1 of 2: citrate synthase (unknown stereospecificity) (EC 2.3.3.16); citrate (Si)-synthase (EC 2.3.3.1). Genes: FYC51_14265 (A0A5S4UXC4), FYC51_06960 (A0A5S4V800)
  oxaloacetate + acetyl-CoA + H2O = citrate + CoA + H(+) [RHEA:16845]
Step 2 of 2: aconitate hydratase (EC 4.2.1.3). Genes: acnA (FYC51_16380, A0A5S4UVX9)
  citrate = D-threo-isocitrate [RHEA:10336]
